# Phytohormone action > abscisic acid > perception and signalling > signal transducer (KEG)

Organism: Phyllostachys edulis
Source: MapMan bin assignment (PLAZA 5.0)

Genes assigned to this bin (2):
- PH02Gene11551
- PH02Gene16094

Identifier: 11.1.2.4
Parent bin: Phytohormone action > abscisic acid > perception and signalling
